Fatty acid beta-oxidation in Pseudomonas fluvialis

Class: Lipid metabolism. Proteins placed by automatic annotation (unreviewed entries).

Member: enoyl-CoA hydratase (EC 4.2.1.17); 3-hydroxyacyl-CoA dehydrogenase (EC 1.1.1.35); 3-hydroxybutyryl-CoA epimerase (EC 5.1.2.3); Delta(3)-Delta(2)-enoyl-CoA isomerase (EC 5.3.3.8). Genes: fadB (HNP49_001092, A0A7X0BSE8)
  a (3S)-3-hydroxyacyl-CoA = a (2E)-enoyl-CoA + H2O [RHEA:16105]
  a (3S)-3-hydroxyacyl-CoA + NAD(+) = a 3-oxoacyl-CoA + NADH + H(+) [RHEA:22432]
  a 4-saturated-(3S)-3-hydroxyacyl-CoA = a (3E)-enoyl-CoA + H2O [RHEA:20724]
  (3S)-3-hydroxybutanoyl-CoA = (3R)-3-hydroxybutanoyl-CoA [RHEA:21760]
  a (3E)-enoyl-CoA = a 4-saturated (2E)-enoyl-CoA [RHEA:45228]
  a (3Z)-enoyl-CoA = a 4-saturated (2E)-enoyl-CoA [RHEA:45900]
Member: acetyl-CoA C-acyltransferase (EC 2.3.1.16). Genes: fadA (HNP49_001091, A0A7X0BTF7)
  an acyl-CoA + acetyl-CoA = a 3-oxoacyl-CoA + CoA [RHEA:21564]
Member: 3-hydroxyacyl-CoA dehydrogenase (EC 1.1.1.35). Genes: HNP49_003177 (A0A7X0BXR4)
  a (3S)-3-hydroxyacyl-CoA + NAD(+) = a 3-oxoacyl-CoA + NADH + H(+) [RHEA:22432]
Other members. Genes: HNP49_001367 (A0A7X0ETV0)
